A KEGG organism pathway
Organism: Cellulosimicrobium protaetiae (Prokaryotes > Bacteria > Actinomycetota > Cellulosimicrobium)
The steps and any description are KEGG's general ones. This genome's genes are matched to them by orthology.

Reaction sequence 1:
(1) D-Glucose 1-phosphate => dTDP-glucose. dTTP + D-Glucose 1-phosphate <=> Diphosphate + dTDP-glucose (R02328, EC 2.7.7.24). Catalysed by glucose-1-phosphate thymidylyltransferase: rfbA (FIC82_007805).
(2) dTDP-glucose => dTDP-4-oxo-6-deoxy-D-glucose. dTDP-glucose <=> dTDP-4-oxo-6-deoxy-D-glucose + H2O (R06513, EC 4.2.1.46). Catalysed by dTDP-glucose 4,6-dehydratase: rfbB (FIC82_007810).
(3) dTDP-4-oxo-6-deoxy-D-glucose <=> dTDP-4-dehydro-beta-L-rhamnose (R06514, EC 5.1.3.13). Catalysed by dTDP-4-dehydrorhamnose 3,5-epimerase: FIC82_007795.
(4) dTDP-4-dehydro-beta-L-rhamnose => dTDP-L-rhamnose. dTDP-L-rhamnose + NADP+ <=> dTDP-4-dehydro-beta-L-rhamnose + NADPH + H+ (R02777, EC 1.1.1.133). Catalysed by dTDP-4-dehydrorhamnose reductase: rfbD (FIC82_007800).

Further reactions:
* UDP-glucose => UDP-glucuronate. UDP-glucose + H2O + 2 NAD+ <=> UDP-glucuronate + 2 NADH + 2 H+ (R00286, EC 1.1.1.22). Catalysed by UDPglucose 6-dehydrogenase: FIC82_006910.
* UDP-N-acetyl-2-amino-2-deoxy-D-glucuronate => UDP-2-acetamido-2-deoxy-alpha-D-ribo-hex-3-uluronate. UDP-N-acetyl-2-amino-2-deoxy-D-glucuronate + NAD+ <=> UDP-2-acetamido-2-deoxy-alpha-D-ribo-hex-3-uluronate + NADH + H+ (R10140, EC 1.1.1.335). Catalysed by UDP-N-acetyl-2-amino-2-deoxyglucuronate dehydrogenase: FIC82_017840.
* UDP-2-acetamido-3-amino-2,3-dideoxy-alpha-D-glucuronate => UDP-2,3-diacetamido-2,3-dideoxy-alpha-D-glucuronate. Acetyl-CoA + UDP-2-acetamido-3-amino-2,3-dideoxy-alpha-D-glucuronate <=> CoA + UDP-2,3-diacetamido-2,3-dideoxy-alpha-D-glucuronate (R10100, EC 2.3.1.201). Catalysed by UDP-2-acetamido-3-amino-2,3-dideoxy-glucuronate N-acetyltransferase: FIC82_007610.
* UDP-N-acetyl-alpha-D-glucosamine <=> UDP-N-acetyl-D-mannosamine (R00420, EC 5.1.3.14). Catalysed by UDP-N-acetylglucosamine 2-epimerase (non-hydrolysing): wecB (FIC82_007660).
* D-Mannose 1-phosphate <=> GDP-mannose. GTP + D-Mannose 1-phosphate <=> Diphosphate + GDP-mannose (R00885, EC 2.7.7.13). Catalysed by mannose-1-phosphate guanylyltransferase: FIC82_015065.
* D-Glucose 1-phosphate <=> UDP-glucose. UTP + D-Glucose 1-phosphate <=> Diphosphate + UDP-glucose (R00289, EC 2.7.7.9). Catalysed by UTP--glucose-1-phosphate uridylyltransferase: FIC82_011880.
* N-Acetyl-alpha-D-glucosamine 1-phosphate => UDP-N-acetyl-alpha-D-glucosamine. UTP + N-Acetyl-alpha-D-glucosamine 1-phosphate <=> Diphosphate + UDP-N-acetyl-alpha-D-glucosamine (R00416, EC 2.7.7.23). Catalysed by bifunctional UDP-N-acetylglucosamine pyrophosphorylase / glucosamine-1-phosphate N-acetyltransferase: glmU (FIC82_006885).

Other genes on the map:
* galE (FIC82_018545): UDP-glucose 4-epimerase GalE [K01784; EC 5.1.3.2]
* FIC82_007735: NAD-dependent epimerase/dehydratase family protein [K01784; EC 5.1.3.2]
* glf (FIC82_007690): UDP-galactopyranose mutase [K01854; EC 5.4.99.9]
* manA (FIC82_006410): mannose-6-phosphate isomerase, class I [K01809; EC 5.3.1.8]
* FIC82_014985: phospho-sugar mutase [K01840; EC 5.4.2.8]
* FIC82_007815: phosphomannomutase/phosphoglucomutase [K01840; EC 5.4.2.8]

This pathway is O-Antigen nucleotide sugar biosynthesis - Cellulosimicrobium protaetiae.
KEGG pathway cprt00541
Class: Metabolism > Glycan biosynthesis and metabolism

Modules complete in this genome:
* dTDP-L-Rha biosynthesis, Glc-1P => dTDP-L-Rha (M00793)
